One subsystem of AGORA2 Lactobacillus sanfranciscensis TMW 1 2137, a genome-scale metabolic model of Lactobacillus sanfranciscensis TMW 1 2137, version 2.01: 4 reactions and 5 genes.
Reactions are grouped by the subsystem they have in other AGORA2 strains.

- L-Aspartate 4-semialdehyde + Nicotinamide adenine dinucleotide phosphate + hydrogenphosphate <=> 4-Phospho-L-aspartate + proton + Nicotinamide adenine dinucleotide phosphate - reduced in the cytoplasm. aspartate-semialdehyde dehydrogenase (EC 1.2.1.11), encoded by BGL37_RS05945.
- L-aspartate + ATP <=> 4-Phospho-L-aspartate + ADP in the cytoplasm. aspartate kinase (EC 2.7.2.4), encoded by BGL37_RS05915.
- L-serine + 5,6,7,8-Tetrahydrofolate <=> Glycine + Water + 5,10-Methylenetetrahydrofolate in the cytoplasm. Glycine Hydroxymethyltransferase, Reversible (EC 2.1.2.1), encoded by BGL37_RS00795 or BGL37_RS04340.
- 3-Phospho-D-glycerate + Nicotinamide adenine dinucleotide <=> 3-phosphonatooxypyruvate(3-) + proton + Nicotinamide adenine dinucleotide - reduced in the cytoplasm. 3-Phospho-D-glycerateNAD+ 2-oxidoreductase (EC 1.1.1.95), encoded by BGL37_RS06715.

Genes: BGL37_RS05945, BGL37_RS05915, BGL37_RS00795, BGL37_RS04340, BGL37_RS06715

Subsystem: Glycine, serine, alanine, and threonine metabolism